Organism: Homo sapiens

Components:
- MCM4 (DNA replication licensing factor MCM4, UniProt P33991)
- MCM5 (DNA replication licensing factor MCM5, UniProt P33992)
- MCM7 (DNA replication licensing factor MCM7, UniProt P33993)
- MCM2 (DNA replication licensing factor MCM2, UniProt P49736)
- MCM6 (DNA replication licensing factor MCM6, UniProt Q14566)
- MCMBP (Mini-chromosome maintenance complex-binding protein, UniProt Q9BTE3)

hu.MAP: huMAP3_05529.1
Evidence: machine learning method evidence used in automatic assertion (ECO:0008004)

Complex: Predicted complex MCM2-MCM4-MCM5-MCM6 and others
Complex Portal accession: CPX-12940